MapMan bin: RNA processing > pre-mRNA splicing > U2-type-intron-specific major spliceosome > U5 small nuclear ribonucleoprotein particle (snRNP) > protein factor (U5-15kDa/YLS8)
Species: Helianthus annuus
Database: MapMan bin assignment (PLAZA 5.0)
Identifier: 16.2.1.4.1
Parent bin: RNA processing > pre-mRNA splicing > U2-type-intron-specific major spliceosome > U5 small nuclear ribonucleoprotein particle (snRNP)

Genes assigned to this bin (1):
- HanXRQChr09g0276561
